Oxalate degradation in Cupriavidus metallidurans CH34

Class: Metabolic intermediate degradation. Proteins placed by automatic annotation (unreviewed entries).

Sub-pathway: CO(2) and formate from oxalate
Step 1 of 2: formyl-CoA transferase (EC 2.8.3.16). Genes: frc (Rmet_4361, Q1LF50)
  formyl-CoA + oxalate = oxalyl-CoA + formate [RHEA:16545]
